# Jcr4S00031.20 targets (part 1 of 2)

Organism: Jatropha curcas
Source: PlantRegMap
Method: promoter scan with the factor's binding motif, no further support

Genes with the motif in their promoter (3735):
Jcr4S00002.130, Jcr4S00002.150, Jcr4S00002.230, Jcr4S00002.300, Jcr4S00002.340, Jcr4S00002.40, Jcr4S00002.440, Jcr4S00003.130, Jcr4S00003.190, Jcr4S00003.210, Jcr4S00003.230, Jcr4S00003.280, Jcr4S00003.330, Jcr4S00004.100, Jcr4S00004.180, Jcr4S00004.220, Jcr4S00004.240, Jcr4S00005.110, Jcr4S00005.300, Jcr4S00006.30, Jcr4S00007.260, Jcr4S00007.410, Jcr4S00007.460, Jcr4S00008.110, Jcr4S00008.300,
Jcr4S00008.330, Jcr4S00008.420, Jcr4S00008.440, Jcr4S00011.110, Jcr4S00011.120, Jcr4S00012.50, Jcr4S00013.140, Jcr4S00014.140, Jcr4S00014.40, Jcr4S00019.70, Jcr4S00020.10, Jcr4S00021.140, Jcr4S00021.170, Jcr4S00021.350, Jcr4S00021.40, Jcr4S00022.140, Jcr4S00024.170, Jcr4S00024.20, Jcr4S00025.140, Jcr4S00025.220, Jcr4S00027.210, Jcr4S00028.190, Jcr4S00028.40, Jcr4S00030.130, Jcr4S00030.40,
Jcr4S00031.140, Jcr4S00031.160, Jcr4S00032.50, Jcr4S00033.70, Jcr4S00037.10, Jcr4S00037.100, Jcr4S00037.140, Jcr4S00037.50, Jcr4S00039.40, Jcr4S00039.50, Jcr4S00039.70, Jcr4S00040.10, Jcr4S00040.60, Jcr4S00040.80, Jcr4S00041.10, Jcr4S00042.100, Jcr4S00046.110, Jcr4S00047.50, Jcr4S00049.140, Jcr4S00049.60, Jcr4S00050.100, Jcr4S00050.70, Jcr4S00051.140, Jcr4S00051.50, Jcr4S00053.10,
Jcr4S00053.250, Jcr4S00053.310, Jcr4S00055.90, Jcr4S00057.10, Jcr4S00058.30, Jcr4S00059.170, Jcr4S00061.120, Jcr4S00064.140, Jcr4S00065.190, Jcr4S00066.200, Jcr4S00067.140, Jcr4S00067.70, Jcr4S00072.110, Jcr4S00072.130, Jcr4S00072.30, Jcr4S00072.50, Jcr4S00073.30, Jcr4S00074.80, Jcr4S00075.150, Jcr4S00077.140, Jcr4S00079.30, Jcr4S00080.10, Jcr4S00080.110, Jcr4S00080.50, Jcr4S00080.80,
Jcr4S00081.60, Jcr4S00087.110, Jcr4S00087.50, Jcr4S00090.40, Jcr4S00091.50, Jcr4S00091.80, Jcr4S00092.10, Jcr4S00092.20, Jcr4S00092.80, Jcr4S00094.110, Jcr4S00095.60, Jcr4S00096.120, Jcr4S00096.150, Jcr4S00098.130, Jcr4S00100.150, Jcr4S00100.220, Jcr4S00101.90, Jcr4S00102.100, Jcr4S00103.130, Jcr4S00104.10, Jcr4S00105.10, Jcr4S00106.140, Jcr4S00108.180, Jcr4S00108.50, Jcr4S00108.60,
Jcr4S00110.120, Jcr4S00112.40, Jcr4S00114.10, Jcr4S00114.150, Jcr4S00117.190, Jcr4S00118.110, Jcr4S00121.140, Jcr4S00122.190, Jcr4S00122.50, Jcr4S00126.10, Jcr4S00126.110, Jcr4S00126.30, Jcr4S00126.40, Jcr4S00126.60, Jcr4S00126.90, Jcr4S00128.120, Jcr4S00129.10, Jcr4S00129.60, Jcr4S00131.150, Jcr4S00132.50, Jcr4S00135.150, Jcr4S00135.180, Jcr4S00137.160, Jcr4S00138.80, Jcr4S00139.60,
Jcr4S00146.160, Jcr4S00146.170, Jcr4S00146.30, Jcr4S00148.70, Jcr4S00149.100, Jcr4S00149.30, Jcr4S00150.150, Jcr4S00151.20, Jcr4S00153.70, Jcr4S00155.100, Jcr4S00155.60, Jcr4S00156.60, Jcr4S00156.90, Jcr4S00158.10, Jcr4S00158.170, Jcr4S00159.60, Jcr4S00161.100, Jcr4S00161.120, Jcr4S00164.10, Jcr4S00164.20, Jcr4S00167.130, Jcr4S00167.40, Jcr4S00168.10, Jcr4S00168.160, Jcr4S00168.20,
Jcr4S00168.200, Jcr4S00170.160, Jcr4S00170.170, Jcr4S00170.40, Jcr4S00175.40, Jcr4S00177.120, Jcr4S00177.50, Jcr4S00182.50, Jcr4S00182.60, Jcr4S00184.150, Jcr4S00190.60, Jcr4S00191.60, Jcr4S00192.90, Jcr4S00193.20, Jcr4S00193.90, Jcr4S00194.10, Jcr4S00194.20, Jcr4S00197.130, Jcr4S00197.50, Jcr4S00200.90, Jcr4S00202.150, Jcr4S00202.160, Jcr4S00202.210, Jcr4S00202.80, Jcr4S00205.150,
Jcr4S00205.40, Jcr4S00206.20, Jcr4S00206.40, Jcr4S00207.10, Jcr4S00208.190, Jcr4S00209.160, Jcr4S00209.40, Jcr4S00211.50, Jcr4S00213.70, Jcr4S00215.40, Jcr4S00215.50, Jcr4S00218.120, Jcr4S00219.70, Jcr4S00223.50, Jcr4S00223.60, Jcr4S00226.140, Jcr4S00226.160, Jcr4S00228.30, Jcr4S00232.30, Jcr4S00232.40, Jcr4S00232.80, Jcr4S00233.30, Jcr4S00233.70, Jcr4S00236.70, Jcr4S00240.80,
Jcr4S00241.40, Jcr4S00241.70, Jcr4S00243.20, Jcr4S00247.110, Jcr4S00247.120, Jcr4S00247.70, Jcr4S00251.20, Jcr4S00254.70, Jcr4S00256.20, Jcr4S00256.50, Jcr4S00259.120, Jcr4S00260.20, Jcr4S00262.10, Jcr4S00264.10, Jcr4S00264.20, Jcr4S00269.50, Jcr4S00270.10, Jcr4S00273.120, Jcr4S00273.140, Jcr4S00277.30, Jcr4S00279.130, Jcr4S00285.10, Jcr4S00288.90, Jcr4S00295.120, Jcr4S00297.10,
Jcr4S00297.70, Jcr4S00304.50, Jcr4S00304.70, Jcr4S00306.110, Jcr4S00306.30, Jcr4S00307.30, Jcr4S00307.40, Jcr4S00307.90, Jcr4S00312.50, Jcr4S00323.50, Jcr4S00326.40, Jcr4S00326.70, Jcr4S00326.80, Jcr4S00327.50, Jcr4S00328.100, Jcr4S00328.160, Jcr4S00328.30, Jcr4S00329.60, Jcr4S00337.10, Jcr4S00337.20, Jcr4S00339.20, Jcr4S00342.10, Jcr4S00344.20, Jcr4S00344.50, Jcr4S00345.10,
Jcr4S00346.60, Jcr4S00351.40, Jcr4S00351.80, Jcr4S00352.170, Jcr4S00352.70, Jcr4S00353.50, Jcr4S00356.50, Jcr4S00357.30, Jcr4S00360.90, Jcr4S00361.140, Jcr4S00361.90, Jcr4S00364.70, Jcr4S00366.30, Jcr4S00374.50, Jcr4S00375.60, Jcr4S00375.70, Jcr4S00376.40, Jcr4S00377.60, Jcr4S00378.100, Jcr4S00381.20, Jcr4S00381.60, Jcr4S00381.70, Jcr4S00383.10, Jcr4S00385.130, Jcr4S00386.60,
Jcr4S00386.70, Jcr4S00387.180, Jcr4S00387.30, Jcr4S00387.70, Jcr4S00398.40, Jcr4S00401.50, Jcr4S00402.50, Jcr4S00402.60, Jcr4S00406.40, Jcr4S00408.10, Jcr4S00408.20, Jcr4S00409.150, Jcr4S00409.60, Jcr4S00409.80, Jcr4S00409.90, Jcr4S00411.10, Jcr4S00412.10, Jcr4S00418.50, Jcr4S00418.70, Jcr4S00421.30, Jcr4S00424.90, Jcr4S00428.50, Jcr4S00429.40, Jcr4S00432.10, Jcr4S00432.50,
Jcr4S00435.60, Jcr4S00441.10, Jcr4S00447.10, Jcr4S00447.20, Jcr4S00447.30, Jcr4S00449.20, Jcr4S00449.70, Jcr4S00451.10, Jcr4S00453.50, Jcr4S00458.180, Jcr4S00458.70, Jcr4S00460.40, Jcr4S00464.10, Jcr4S00466.120, Jcr4S00466.130, Jcr4S00470.80, Jcr4S00472.140, Jcr4S00472.90, Jcr4S00474.30, Jcr4S00480.60, Jcr4S00481.70, Jcr4S00483.100, Jcr4S00488.40, Jcr4S00489.30, Jcr4S00491.20,
Jcr4S00491.30, Jcr4S00491.50, Jcr4S00491.60, Jcr4S00491.70, Jcr4S00493.20, Jcr4S00494.10, Jcr4S00502.40, Jcr4S00505.10, Jcr4S00512.50, Jcr4S00512.70, Jcr4S00514.100, Jcr4S00514.150, Jcr4S00520.50, Jcr4S00524.100, Jcr4S00525.20, Jcr4S00528.110, Jcr4S00528.30, Jcr4S00529.100, Jcr4S00531.10, Jcr4S00532.70, Jcr4S00534.40, Jcr4S00535.130, Jcr4S00535.50, Jcr4S00539.150, Jcr4S00541.110,
Jcr4S00542.60, Jcr4S00545.30, Jcr4S00545.80, Jcr4S00546.40, Jcr4S00552.80, Jcr4S00558.70, Jcr4S00562.120, Jcr4S00562.20, Jcr4S00562.70, Jcr4S00566.90, Jcr4S00574.80, Jcr4S00575.60, Jcr4S00576.30, Jcr4S00576.50, Jcr4S00576.60, Jcr4S00578.20, Jcr4S00578.30, Jcr4S00578.90, Jcr4S00579.20, Jcr4S00579.50, Jcr4S00582.120, Jcr4S00582.130, Jcr4S00582.70, Jcr4S00584.130, Jcr4S00585.60,
Jcr4S00591.100, Jcr4S00591.130, Jcr4S00591.140, Jcr4S00591.40, Jcr4S00593.140, Jcr4S00594.60, Jcr4S00594.80, Jcr4S00599.50, Jcr4S00600.110, Jcr4S00601.60, Jcr4S00603.10, Jcr4S00603.30, Jcr4S00605.40, Jcr4S00608.90, Jcr4S00609.100, Jcr4S00610.140, Jcr4S00610.40, Jcr4S00613.10, Jcr4S00613.50, Jcr4S00615.20, Jcr4S00616.40, Jcr4S00616.90, Jcr4S00620.60, Jcr4S00624.30, Jcr4S00633.60,
Jcr4S00636.30, Jcr4S00643.10, Jcr4S00649.60, Jcr4S00649.80, Jcr4S00652.20, Jcr4S00653.30, Jcr4S00653.50, Jcr4S00655.100, Jcr4S00655.40, Jcr4S00655.50, Jcr4S00661.100, Jcr4S00665.140, Jcr4S00665.80, Jcr4S00670.110, Jcr4S00670.30, Jcr4S00672.120, Jcr4S00673.30, Jcr4S00674.90, Jcr4S00677.20, Jcr4S00679.80, Jcr4S00681.60, Jcr4S00685.50, Jcr4S00686.30, Jcr4S00686.90, Jcr4S00688.10,
Jcr4S00688.90, Jcr4S00689.10, Jcr4S00691.20, Jcr4S00699.90, Jcr4S00701.30, Jcr4S00704.60, Jcr4S00707.90, Jcr4S00708.40, Jcr4S00710.10, Jcr4S00711.70, Jcr4S00715.60, Jcr4S00716.20, Jcr4S00717.70, Jcr4S00717.90, Jcr4S00720.20, Jcr4S00720.60, Jcr4S00725.30, Jcr4S00725.60, Jcr4S00725.70, Jcr4S00729.10, Jcr4S00729.70, Jcr4S00730.100, Jcr4S00731.30, Jcr4S00733.20, Jcr4S00733.70,
Jcr4S00738.40, Jcr4S00739.30, Jcr4S00745.10, Jcr4S00745.140, Jcr4S00752.50, Jcr4S00752.60, Jcr4S00769.70, Jcr4S00770.60, Jcr4S00773.10, Jcr4S00775.30, Jcr4S00776.110, Jcr4S00779.10, Jcr4S00781.60, Jcr4S00781.70, Jcr4S00784.60, Jcr4S00785.110, Jcr4S00788.110, Jcr4S00788.60, Jcr4S00788.80, Jcr4S00788.90, Jcr4S00795.10, Jcr4S00798.70, Jcr4S00801.60, Jcr4S00803.10, Jcr4S00804.50,
Jcr4S00808.10, Jcr4S00809.10, Jcr4S00809.70, Jcr4S00811.40, Jcr4S00816.100, Jcr4S00820.20, Jcr4S00823.20, Jcr4S00829.20, Jcr4S00832.70, Jcr4S00835.30, Jcr4S00844.20, Jcr4S00844.30, Jcr4S00851.50, Jcr4S00855.100, Jcr4S00858.80, Jcr4S00860.10, Jcr4S00861.20, Jcr4S00862.20, Jcr4S00862.90, Jcr4S00865.30, Jcr4S00866.70, Jcr4S00866.90, Jcr4S00867.50, Jcr4S00868.20, Jcr4S00874.80,
Jcr4S00880.20, Jcr4S00885.20, Jcr4S00889.30, Jcr4S00892.40, Jcr4S00893.50, Jcr4S00898.60, Jcr4S00899.10, Jcr4S00900.40, Jcr4S00903.10, Jcr4S00904.50, Jcr4S00907.20, Jcr4S00907.30, Jcr4S00910.40, Jcr4S00910.50, Jcr4S00910.90, Jcr4S00914.40, Jcr4S00917.10, Jcr4S00918.40, Jcr4S00921.30, Jcr4S00924.100, Jcr4S00925.70, Jcr4S00937.110, Jcr4S00938.40, Jcr4S00944.10, Jcr4S00945.10,
Jcr4S00945.100, Jcr4S00947.10, Jcr4S00948.50, Jcr4S00961.40, Jcr4S00964.90, Jcr4S00967.20, Jcr4S00967.30, Jcr4S00971.30, Jcr4S00976.40, Jcr4S00982.160, Jcr4S00982.90, Jcr4S00988.10, Jcr4S00988.100, Jcr4S00989.60, Jcr4S00990.20, Jcr4S01003.80, Jcr4S01003.90, Jcr4S01015.110, Jcr4S01016.10, Jcr4S01018.20, Jcr4S01019.30, Jcr4S01020.80, Jcr4S01023.40, Jcr4S01024.40, Jcr4S01030.100,
Jcr4S01039.10, Jcr4S01041.50, Jcr4S01043.60, Jcr4S01045.70, Jcr4S01048.30, Jcr4S01052.40, Jcr4S01056.20, Jcr4S01071.10, Jcr4S01077.10, Jcr4S01086.50, Jcr4S01086.80, Jcr4S01095.30, Jcr4S01100.20, Jcr4S01101.90, Jcr4S01106.80, Jcr4S01112.40, Jcr4S01113.20, Jcr4S01114.20, Jcr4S01115.20, Jcr4S01116.80, Jcr4S01118.60, Jcr4S01119.30, Jcr4S01124.80, Jcr4S01129.20, Jcr4S01134.20,
Jcr4S01141.30, Jcr4S01143.10, Jcr4S01145.50, Jcr4S01147.10, Jcr4S01151.40, Jcr4S01151.60, Jcr4S01152.20, Jcr4S01152.30, Jcr4S01153.10, Jcr4S01153.40, Jcr4S01158.20, Jcr4S01160.40, Jcr4S01162.90, Jcr4S01164.50, Jcr4S01166.20, Jcr4S01166.40, Jcr4S01168.40, Jcr4S01176.70, Jcr4S01177.50, Jcr4S01180.70, Jcr4S01181.50, Jcr4S01183.60, Jcr4S01193.100, Jcr4S01199.20, Jcr4S01203.20,
Jcr4S01213.10, Jcr4S01215.30, Jcr4S01218.40, Jcr4S01220.20, Jcr4S01220.30, Jcr4S01220.50, Jcr4S01221.40, Jcr4S01222.40, Jcr4S01230.30, Jcr4S01230.40, Jcr4S01231.30, Jcr4S01232.20, Jcr4S01232.30, Jcr4S01233.30, Jcr4S01237.100, Jcr4S01250.30, Jcr4S01252.40, Jcr4S01254.50, Jcr4S01260.30, Jcr4S01266.60, Jcr4S01269.40, Jcr4S01269.70, Jcr4S01270.50, Jcr4S01270.90, Jcr4S01272.40,
Jcr4S01274.70, Jcr4S01276.170, Jcr4S01283.20, Jcr4S01283.30, Jcr4S01288.40, Jcr4S01290.20, Jcr4S01292.10, Jcr4S01295.60, Jcr4S01302.90, Jcr4S01306.10, Jcr4S01313.20, Jcr4S01314.20, Jcr4S01315.10, Jcr4S01316.10, Jcr4S01317.30, Jcr4S01319.20, Jcr4S01322.70, Jcr4S01322.80, Jcr4S01323.70, Jcr4S01337.30, Jcr4S01338.30, Jcr4S01338.90, Jcr4S01341.50, Jcr4S01347.10, Jcr4S01349.30,
Jcr4S01350.10, Jcr4S01350.40, Jcr4S01351.40, Jcr4S01352.30, Jcr4S01353.30, Jcr4S01356.50, Jcr4S01358.10, Jcr4S01359.20, Jcr4S01379.60, Jcr4S01381.10, Jcr4S01385.60, Jcr4S01388.20, Jcr4S01391.10, Jcr4S01391.20, Jcr4S01393.50, Jcr4S01394.40, Jcr4S01398.40, Jcr4S01405.70, Jcr4S01406.50, Jcr4S01414.60, Jcr4S01416.20, Jcr4S01420.30, Jcr4S01424.10, Jcr4S01426.60, Jcr4S01429.40,
Jcr4S01429.50, Jcr4S01431.20, Jcr4S01431.60, Jcr4S01443.20, Jcr4S01445.50, Jcr4S01448.30, Jcr4S01456.10, Jcr4S01472.40, Jcr4S01475.30, Jcr4S01475.50, Jcr4S01480.30, Jcr4S01483.20, Jcr4S01485.10, Jcr4S01485.50, Jcr4S01492.10, Jcr4S01495.10, Jcr4S01502.30, Jcr4S01505.50, Jcr4S01509.120, Jcr4S01510.90, Jcr4S01514.40, Jcr4S01518.60, Jcr4S01519.50, Jcr4S01523.40, Jcr4S01526.80,
Jcr4S01527.10, Jcr4S01532.40, Jcr4S01533.80, Jcr4S01534.10, Jcr4S01538.20, Jcr4S01546.40, Jcr4S01547.20, Jcr4S01554.80, Jcr4S01556.70, Jcr4S01557.20, Jcr4S01567.80, Jcr4S01568.40, Jcr4S01569.20, Jcr4S01572.10, Jcr4S01574.50, Jcr4S01580.20, Jcr4S01585.20, Jcr4S01602.20, Jcr4S01610.10, Jcr4S01613.10, Jcr4S01613.20, Jcr4S01614.100, Jcr4S01616.50, Jcr4S01624.50, Jcr4S01630.30,
Jcr4S01631.10, Jcr4S01633.10, Jcr4S01635.20, Jcr4S01635.30, Jcr4S01636.30, Jcr4S01637.70, Jcr4S01646.20, Jcr4S01650.110, Jcr4S01651.10, Jcr4S01653.20, Jcr4S01654.40, Jcr4S01658.20, Jcr4S01664.10, Jcr4S01664.70, Jcr4S01666.50, Jcr4S01671.10, Jcr4S01671.40, Jcr4S01675.20, Jcr4S01676.40, Jcr4S01676.50, Jcr4S01679.90, Jcr4S01683.40, Jcr4S01683.70, Jcr4S01702.30, Jcr4S01704.20,
Jcr4S01704.30, Jcr4S01705.20, Jcr4S01709.30, Jcr4S01714.20, Jcr4S01717.10, Jcr4S01724.40, Jcr4S01728.10, Jcr4S01732.70, Jcr4S01733.50, Jcr4S01738.40, Jcr4S01745.30, Jcr4S01749.60, Jcr4S01752.120, Jcr4S01752.90, Jcr4S01766.50, Jcr4S01774.60, Jcr4S01777.50, Jcr4S01778.40, Jcr4S01788.20, Jcr4S01788.40, Jcr4S01797.60, Jcr4S01799.30, Jcr4S01802.10, Jcr4S01806.10, Jcr4S01810.30,
Jcr4S01813.40, Jcr4S01813.50, Jcr4S01818.10, Jcr4S01818.80, Jcr4S01821.10, Jcr4S01822.20, Jcr4S01823.30, Jcr4S01823.40, Jcr4S01824.60, Jcr4S01833.30, Jcr4S01842.10, Jcr4S01850.20, Jcr4S01853.40, Jcr4S01858.40, Jcr4S01869.20, Jcr4S01876.60, Jcr4S01878.10, Jcr4S01880.80, Jcr4S01887.20, Jcr4S01901.30, Jcr4S01901.40, Jcr4S01918.20, Jcr4S01921.40, Jcr4S01927.30, Jcr4S01927.50,
Jcr4S01932.20, Jcr4S01941.10, Jcr4S01941.40, Jcr4S01944.90, Jcr4S01945.40, Jcr4S01954.10, Jcr4S01954.40, Jcr4S01973.40, Jcr4S01977.10, Jcr4S01987.10, Jcr4S01990.30, Jcr4S01996.20, Jcr4S02002.20, Jcr4S02003.10, Jcr4S02003.20, Jcr4S02009.30, Jcr4S02024.50, Jcr4S02025.20, Jcr4S02031.50, Jcr4S02037.20, Jcr4S02039.50, Jcr4S02041.30, Jcr4S02056.10, Jcr4S02057.10, Jcr4S02069.20,
Jcr4S02070.20, Jcr4S02075.20, Jcr4S02081.40, Jcr4S02083.20, Jcr4S02083.30, Jcr4S02089.30, Jcr4S02094.30, Jcr4S02102.40, Jcr4S02106.40, Jcr4S02110.70, Jcr4S02112.60, Jcr4S02113.30, Jcr4S02124.10, Jcr4S02126.40, Jcr4S02130.40, Jcr4S02131.20, Jcr4S02131.30, Jcr4S02132.30, Jcr4S02133.10, Jcr4S02140.30, Jcr4S02140.80, Jcr4S02143.20, Jcr4S02145.30, Jcr4S02162.20, Jcr4S02166.20,
Jcr4S02168.10, Jcr4S02168.20, Jcr4S02169.40, Jcr4S02170.50, Jcr4S02178.10, Jcr4S02185.10, Jcr4S02187.20, Jcr4S02189.50, Jcr4S02190.70, Jcr4S02196.70, Jcr4S02205.40, Jcr4S02205.50, Jcr4S02206.50, Jcr4S02210.10, Jcr4S02229.20, Jcr4S02229.40, Jcr4S02230.10, Jcr4S02243.10, Jcr4S02244.10, Jcr4S02247.20, Jcr4S02253.50, Jcr4S02256.80, Jcr4S02269.10, Jcr4S02270.10, Jcr4S02275.20,
Jcr4S02275.40, Jcr4S02275.50, Jcr4S02275.60, Jcr4S02288.50, Jcr4S02291.30, Jcr4S02291.40, Jcr4S02294.20, Jcr4S02300.50, Jcr4S02301.20, Jcr4S02310.40, Jcr4S02312.80, Jcr4S02313.30, Jcr4S02315.20, Jcr4S02327.40, Jcr4S02329.60, Jcr4S02330.70, Jcr4S02331.20, Jcr4S02335.10, Jcr4S02348.40, Jcr4S02350.30, Jcr4S02351.40, Jcr4S02352.30, Jcr4S02355.10, Jcr4S02362.80, Jcr4S02366.10,
Jcr4S02371.40, Jcr4S02377.20, Jcr4S02377.40, Jcr4S02379.10, Jcr4S02382.30, Jcr4S02384.80, Jcr4S02387.20, Jcr4S02395.10, Jcr4S02397.10, Jcr4S02403.20, Jcr4S02405.50, Jcr4S02407.20, Jcr4S02411.20, Jcr4S02411.40, Jcr4S02433.90, Jcr4S02437.10, Jcr4S02445.40, Jcr4S02456.70, Jcr4S02470.20, Jcr4S02476.10, Jcr4S02476.40, Jcr4S02480.20, Jcr4S02483.10, Jcr4S02483.20, Jcr4S02485.10,
Jcr4S02494.10, Jcr4S02498.40, Jcr4S02502.40, Jcr4S02506.10, Jcr4S02508.10, Jcr4S02510.20, Jcr4S02510.30, Jcr4S02524.10, Jcr4S02532.30, Jcr4S02532.40, Jcr4S02532.60, Jcr4S02534.20, Jcr4S02539.10, Jcr4S02539.80, Jcr4S02540.20, Jcr4S02540.30, Jcr4S02541.10, Jcr4S02541.80, Jcr4S02542.20, Jcr4S02542.30, Jcr4S02542.60, Jcr4S02543.10, Jcr4S02543.20, Jcr4S02543.30, Jcr4S02545.60,
Jcr4S02554.30, Jcr4S02558.40, Jcr4S02560.20, Jcr4S02561.10, Jcr4S02561.20, Jcr4S02566.10, Jcr4S02569.10, Jcr4S02569.40, Jcr4S02570.10, Jcr4S02570.20, Jcr4S02577.10, Jcr4S02581.20, Jcr4S02589.20, Jcr4S02592.40, Jcr4S02592.50, Jcr4S02596.30, Jcr4S02599.10, Jcr4S02604.60, Jcr4S02614.20, Jcr4S02615.20, Jcr4S02623.40, Jcr4S02629.10, Jcr4S02649.20, Jcr4S02650.30, Jcr4S02650.60,
Jcr4S02652.70, Jcr4S02654.10, Jcr4S02659.10, Jcr4S02662.10, Jcr4S02662.60, Jcr4S02665.10, Jcr4S02669.60, Jcr4S02672.20, Jcr4S02674.30, Jcr4S02674.60, Jcr4S02696.50, Jcr4S02701.20, Jcr4S02709.10, Jcr4S02719.30, Jcr4S02732.50, Jcr4S02734.60, Jcr4S02734.70, Jcr4S02739.20, Jcr4S02739.80, Jcr4S02742.10, Jcr4S02752.10, Jcr4S02752.20, Jcr4S02763.20, Jcr4S02765.10, Jcr4S02770.60,
Jcr4S02780.10, Jcr4S02785.30, Jcr4S02794.30, Jcr4S02799.10, Jcr4S02799.20, Jcr4S02801.20, Jcr4S02805.100, Jcr4S02806.10, Jcr4S02816.10, Jcr4S02821.20, Jcr4S02821.40, Jcr4S02822.20, Jcr4S02824.20, Jcr4S02827.10, Jcr4S02828.30, Jcr4S02829.10, Jcr4S02836.50, Jcr4S02838.50, Jcr4S02838.60, Jcr4S02840.40, Jcr4S02843.100, Jcr4S02843.140, Jcr4S02843.60, Jcr4S02848.30, Jcr4S02849.20,
Jcr4S02850.10, Jcr4S02858.10, Jcr4S02859.30, Jcr4S02861.40, Jcr4S02862.10, Jcr4S02866.40, Jcr4S02867.50, Jcr4S02869.80, Jcr4S02878.10, Jcr4S02887.10, Jcr4S02887.20, Jcr4S02894.10, Jcr4S02898.60, Jcr4S02898.80, Jcr4S02913.10, Jcr4S02920.20, Jcr4S02938.30, Jcr4S02940.20, Jcr4S02940.70, Jcr4S02954.20, Jcr4S02966.10, Jcr4S02971.30, Jcr4S02977.20, Jcr4S02983.10, Jcr4S02988.10,
Jcr4S02992.40, Jcr4S02993.10, Jcr4S03006.10, Jcr4S03019.30, Jcr4S03021.30, Jcr4S03023.20, Jcr4S03023.30, Jcr4S03023.40, Jcr4S03025.20, Jcr4S03032.40, Jcr4S03034.20, Jcr4S03039.30, Jcr4S03040.60, Jcr4S03043.30, Jcr4S03043.40, Jcr4S03043.60, Jcr4S03063.20, Jcr4S03072.10, Jcr4S03094.30, Jcr4S03094.40, Jcr4S03103.10, Jcr4S03105.10, Jcr4S03109.30, Jcr4S03114.10, Jcr4S03116.10,
Jcr4S03126.10, Jcr4S03147.20, Jcr4S03152.20, Jcr4S03163.10, Jcr4S03166.20, Jcr4S03171.20, Jcr4S03193.40, Jcr4S03196.30, Jcr4S03221.10, Jcr4S03221.20, Jcr4S03233.40, Jcr4S03235.50, Jcr4S03236.20, Jcr4S03236.30, Jcr4S03236.40, Jcr4S03238.30, Jcr4S03245.10, Jcr4S03246.40, Jcr4S03254.20, Jcr4S03255.20, Jcr4S03255.30, Jcr4S03255.40, Jcr4S03283.20, Jcr4S03283.30, Jcr4S03284.30,
Jcr4S03288.30, Jcr4S03291.20, Jcr4S03292.40, Jcr4S03294.10, Jcr4S03304.20, Jcr4S03308.20, Jcr4S03309.10, Jcr4S03310.10, Jcr4S03311.10, Jcr4S03332.20, Jcr4S03337.10, Jcr4S03342.50, Jcr4S03342.80, Jcr4S03363.50, Jcr4S03381.10, Jcr4S03384.30, Jcr4S03384.40, Jcr4S03384.60, Jcr4S03384.70, Jcr4S03388.70, Jcr4S03390.20, Jcr4S03394.10, Jcr4S03396.20, Jcr4S03396.40, Jcr4S03403.30,
Jcr4S03403.40, Jcr4S03406.30, Jcr4S03406.40, Jcr4S03406.60, Jcr4S03406.70, Jcr4S03413.10, Jcr4S03418.40, Jcr4S03420.60, Jcr4S03427.10, Jcr4S03432.20, Jcr4S03437.20, Jcr4S03444.10, Jcr4S03444.20, Jcr4S03448.30, Jcr4S03453.30, Jcr4S03456.70, Jcr4S03458.30, Jcr4S03466.20, Jcr4S03467.20, Jcr4S03468.70, Jcr4S03470.40, Jcr4S03475.10, Jcr4S03478.50, Jcr4S03483.10, Jcr4S03483.20,
Jcr4S03484.10, Jcr4S03486.30, Jcr4S03491.20, Jcr4S03494.10, Jcr4S03499.50, Jcr4S03504.40, Jcr4S03514.30, Jcr4S03518.10, Jcr4S03520.30, Jcr4S03521.10, Jcr4S03522.10, Jcr4S03525.10, Jcr4S03530.30, Jcr4S03536.20, Jcr4S03536.30, Jcr4S03547.20, Jcr4S03557.30, Jcr4S03558.20, Jcr4S03572.10, Jcr4S03575.10, Jcr4S03576.80, Jcr4S03597.10, Jcr4S03606.10, Jcr4S03613.20, Jcr4S03638.40,
Jcr4S03639.30, Jcr4S03640.10, Jcr4S03646.30, Jcr4S03654.10, Jcr4S03659.20, Jcr4S03665.60, Jcr4S03681.10, Jcr4S03684.40, Jcr4S03687.10, Jcr4S03690.20, Jcr4S03701.20, Jcr4S03709.10, Jcr4S03711.10, Jcr4S03729.30, Jcr4S03737.20, Jcr4S03746.60, Jcr4S03752.10, Jcr4S03762.50, Jcr4S03762.60, Jcr4S03772.30, Jcr4S03772.40, Jcr4S03775.10, Jcr4S03784.20, Jcr4S03786.30, Jcr4S03790.20,
Jcr4S03791.50, Jcr4S03806.10, Jcr4S03818.40, Jcr4S03823.50, Jcr4S03823.90, Jcr4S03824.50, Jcr4S03841.20, Jcr4S03841.30, Jcr4S03845.70, Jcr4S03846.30, Jcr4S03847.10, Jcr4S03847.50, Jcr4S03847.60, Jcr4S03847.80, Jcr4S03851.40, Jcr4S03864.20, Jcr4S03865.20, Jcr4S03869.20, Jcr4S03870.30, Jcr4S03877.90, Jcr4S03879.10, Jcr4S03882.20, Jcr4S03882.30, Jcr4S03892.10, Jcr4S03892.50,
Jcr4S03895.30, Jcr4S03900.30, Jcr4S03900.60, Jcr4S03901.20, Jcr4S03909.20, Jcr4S03912.20, Jcr4S03916.30, Jcr4S03943.10, Jcr4S03953.10, Jcr4S03957.30, Jcr4S03957.40, Jcr4S03965.10, Jcr4S03971.40, Jcr4S03972.10, Jcr4S03980.10, Jcr4S03989.10, Jcr4S03995.10, Jcr4S03995.30, Jcr4S04006.20, Jcr4S04030.20, Jcr4S04038.20, Jcr4S04079.50, Jcr4S04079.60, Jcr4S04081.30, Jcr4S04088.20,
Jcr4S04089.10, Jcr4S04091.30, Jcr4S04095.20, Jcr4S04097.10, Jcr4S04097.20, Jcr4S04099.20, Jcr4S04100.20, Jcr4S04101.20, Jcr4S04106.10, Jcr4S04117.10, Jcr4S04127.10, Jcr4S04128.10, Jcr4S04128.20, Jcr4S04135.40, Jcr4S04139.110, Jcr4S04149.60, Jcr4S04162.20, Jcr4S04163.20, Jcr4S04166.30, Jcr4S04178.30, Jcr4S04180.10, Jcr4S04186.50, Jcr4S04191.10, Jcr4S04193.10, Jcr4S04193.20,
Jcr4S04194.20, Jcr4S04196.10, Jcr4S04209.10, Jcr4S04209.20, Jcr4S04213.20, Jcr4S04215.40, Jcr4S04220.10, Jcr4S04225.30, Jcr4S04230.60, Jcr4S04231.10, Jcr4S04240.30, Jcr4S04243.40, Jcr4S04254.40, Jcr4S04255.50, Jcr4S04257.30, Jcr4S04259.10, Jcr4S04259.20, Jcr4S04263.20, Jcr4S04273.20, Jcr4S04296.30, Jcr4S04308.40, Jcr4S04309.30, Jcr4S04312.10, Jcr4S04316.70, Jcr4S04323.10,
Jcr4S04323.20, Jcr4S04344.60, Jcr4S04353.20, Jcr4S04358.10, Jcr4S04362.40, Jcr4S04377.30, Jcr4S04379.10, Jcr4S04389.60, Jcr4S04391.10, Jcr4S04397.10, Jcr4S04398.50, Jcr4S04408.70, Jcr4S04410.10, Jcr4S04415.30, Jcr4S04419.20, Jcr4S04433.10, Jcr4S04447.30, Jcr4S04448.10, Jcr4S04458.20, Jcr4S04460.30, Jcr4S04462.60, Jcr4S04462.70, Jcr4S04470.30, Jcr4S04475.40, Jcr4S04487.10,
Jcr4S04496.10, Jcr4S04507.60, Jcr4S04511.20, Jcr4S04511.30, Jcr4S04533.20, Jcr4S04540.20, Jcr4S04554.40, Jcr4S04557.20, Jcr4S04563.20, Jcr4S04615.10, Jcr4S04617.30, Jcr4S04619.10, Jcr4S04647.30, Jcr4S04650.50, Jcr4S04660.10, Jcr4S04668.20, Jcr4S04674.40, Jcr4S04676.20, Jcr4S04694.10, Jcr4S04709.20, Jcr4S04719.10, Jcr4S04732.50, Jcr4S04737.10, Jcr4S04739.40, Jcr4S04755.10,
Jcr4S04757.10, Jcr4S04757.20, Jcr4S04770.20, Jcr4S04776.10, Jcr4S04777.10, Jcr4S04779.20, Jcr4S04781.10, Jcr4S04785.20, Jcr4S04787.10, Jcr4S04792.20, Jcr4S04797.10, Jcr4S04797.30, Jcr4S04804.40, Jcr4S04804.50, Jcr4S04808.30, Jcr4S04812.20, Jcr4S04834.10, Jcr4S04839.10, Jcr4S04848.30, Jcr4S04854.20, Jcr4S04864.10, Jcr4S04864.40, Jcr4S04871.20, Jcr4S04872.30, Jcr4S04875.40,
Jcr4S04879.10, Jcr4S04879.30, Jcr4S04896.20, Jcr4S04902.30, Jcr4S04913.40, Jcr4S04918.10, Jcr4S04941.30, Jcr4S04942.20, Jcr4S04944.20, Jcr4S04945.20, Jcr4S04946.20, Jcr4S04948.10, Jcr4S04971.20, Jcr4S04973.20, Jcr4S04977.20, Jcr4S04991.20, Jcr4S04993.40, Jcr4S05003.30, Jcr4S05022.30, Jcr4S05024.40, Jcr4S05032.10, Jcr4S05035.20, Jcr4S05058.10, Jcr4S05068.10, Jcr4S05098.10,
Jcr4S05103.20, Jcr4S05105.10, Jcr4S05106.30, Jcr4S05114.30, Jcr4S05122.10, Jcr4S05123.20, Jcr4S05128.10, Jcr4S05130.40, Jcr4S05138.20, Jcr4S05139.20, Jcr4S05147.20, Jcr4S05150.10, Jcr4S05156.10, Jcr4S05162.10, Jcr4S05164.10, Jcr4S05166.20, Jcr4S05166.30, Jcr4S05177.10, Jcr4S05205.10, Jcr4S05206.20, Jcr4S05221.30, Jcr4S05273.30, Jcr4S05275.40, Jcr4S05283.30, Jcr4S05283.40,
Jcr4S05289.40, Jcr4S05298.10, Jcr4S05302.10, Jcr4S05309.10, Jcr4S05316.30, Jcr4S05326.10, Jcr4S05339.10, Jcr4S05343.10, Jcr4S05349.10, Jcr4S05358.10, Jcr4S05372.20, Jcr4S05376.30, Jcr4S05377.20, Jcr4S05378.10, Jcr4S05379.30, Jcr4S05413.10, Jcr4S05415.10, Jcr4S05415.20, Jcr4S05417.10, Jcr4S05420.10, Jcr4S05422.30, Jcr4S05431.10, Jcr4S05439.20, Jcr4S05442.40, Jcr4S05451.40,
Jcr4S05454.10, Jcr4S05466.10, Jcr4S05466.40, Jcr4S05471.20, Jcr4S05477.10, Jcr4S05479.50, Jcr4S05481.40, Jcr4S05485.10, Jcr4S05491.10, Jcr4S05493.20, Jcr4S05494.10, Jcr4S05501.20, Jcr4S05513.10, Jcr4S05517.30, Jcr4S05522.10, Jcr4S05522.20, Jcr4S05522.30, Jcr4S05522.50, Jcr4S05532.60, Jcr4S05552.20, Jcr4S05553.10, Jcr4S05567.10, Jcr4S05567.40, Jcr4S05579.30, Jcr4S05579.40,
Jcr4S05583.10, Jcr4S05583.30, Jcr4S05590.40, Jcr4S05600.20, Jcr4S05602.20, Jcr4S05612.30, Jcr4S05612.40, Jcr4S05622.30, Jcr4S05633.10, Jcr4S05643.30, Jcr4S05643.40, Jcr4S05657.30, Jcr4S05662.40, Jcr4S05669.10, Jcr4S05670.50, Jcr4S05676.10, Jcr4S05680.20, Jcr4S05689.10, Jcr4S05693.20, Jcr4S05715.20, Jcr4S05734.30, Jcr4S05744.30, Jcr4S05757.10, Jcr4S05761.20, Jcr4S05769.10,
Jcr4S05779.10, Jcr4S05781.10, Jcr4S05781.20, Jcr4S05784.30, Jcr4S05789.30, Jcr4S05803.20, Jcr4S05805.20, Jcr4S05811.70, Jcr4S05826.10, Jcr4S05837.30, Jcr4S05852.10, Jcr4S05866.20, Jcr4S05902.30, Jcr4S05906.20, Jcr4S05922.20, Jcr4S05925.10, Jcr4S05932.30, Jcr4S05937.50, Jcr4S05955.30, Jcr4S05956.10, Jcr4S05961.30, Jcr4S05969.20, Jcr4S05989.50, Jcr4S05992.10, Jcr4S06017.20,
Jcr4S06019.10, Jcr4S06019.20, Jcr4S06025.30, Jcr4S06041.10, Jcr4S06044.30, Jcr4S06045.50, Jcr4S06047.20, Jcr4S06062.20, Jcr4S06063.20, Jcr4S06068.40, Jcr4S06072.20, Jcr4S06076.30, Jcr4S06078.30, Jcr4S06081.40, Jcr4S06082.10, Jcr4S06082.20, Jcr4S06088.20, Jcr4S06094.20, Jcr4S06122.50, Jcr4S06128.20, Jcr4S06130.20, Jcr4S06131.10, Jcr4S06146.50, Jcr4S06147.10, Jcr4S06148.40,
Jcr4S06153.10, Jcr4S06154.30, Jcr4S06156.20, Jcr4S06161.20, Jcr4S06161.30, Jcr4S06164.20, Jcr4S06166.40, Jcr4S06169.10, Jcr4S06181.20, Jcr4S06185.40, Jcr4S06194.10, Jcr4S06209.10, Jcr4S06215.10, Jcr4S06221.20, Jcr4S06238.30, Jcr4S06242.10, Jcr4S06251.10, Jcr4S06252.30, Jcr4S06254.20, Jcr4S06256.40, Jcr4S06258.60, Jcr4S06258.80, Jcr4S06272.20, Jcr4S06285.50, Jcr4S06291.20,
Jcr4S06303.30, Jcr4S06306.70, Jcr4S06308.50, Jcr4S06308.60, Jcr4S06308.80, Jcr4S06311.20, Jcr4S06311.70, Jcr4S06315.20, Jcr4S06315.40, Jcr4S06321.10, Jcr4S06321.30, Jcr4S06321.40, Jcr4S06321.50, Jcr4S06329.10, Jcr4S06334.10, Jcr4S06348.10, Jcr4S06348.50, Jcr4S06351.30, Jcr4S06351.40, Jcr4S06403.10, Jcr4S06412.30, Jcr4S06413.10, Jcr4S06415.10, Jcr4S06428.10, Jcr4S06452.60,
Jcr4S06455.20, Jcr4S06455.30, Jcr4S06472.10, Jcr4S06475.10, Jcr4S06478.10, Jcr4S06491.20, Jcr4S06516.30, Jcr4S06524.20, Jcr4S06541.10, Jcr4S06554.20, Jcr4S06555.10, Jcr4S06589.10, Jcr4S06595.20, Jcr4S06599.30, Jcr4S06616.10, Jcr4S06616.20, Jcr4S06623.30, Jcr4S06631.10, Jcr4S06632.40, Jcr4S06639.20, Jcr4S06639.30, Jcr4S06672.10, Jcr4S06674.10, Jcr4S06706.10, Jcr4S06706.30,
Jcr4S06718.40, Jcr4S06721.10, Jcr4S06733.10, Jcr4S06736.10, Jcr4S06751.30, Jcr4S06775.40, Jcr4S06788.40, Jcr4S06797.10, Jcr4S06804.10, Jcr4S06806.20, Jcr4S06811.40, Jcr4S06812.10, Jcr4S06819.30, Jcr4S06822.10, Jcr4S06826.10, Jcr4S06849.10, Jcr4S06860.20, Jcr4S06869.30, Jcr4S06872.10, Jcr4S06893.20, Jcr4S06898.80, Jcr4S06900.10, Jcr4S06901.20, Jcr4S06921.30, Jcr4S06926.10,
Jcr4S06964.10, Jcr4S06965.10, Jcr4S06966.10, Jcr4S06972.20, Jcr4S06975.40, Jcr4S06975.50, Jcr4S06987.20, Jcr4S06987.30, Jcr4S06992.10, Jcr4S06993.20, Jcr4S06996.30, Jcr4S07005.20, Jcr4S07006.20, Jcr4S07022.10, Jcr4S07023.40, Jcr4S07024.10, Jcr4S07052.10, Jcr4S07060.20, Jcr4S07060.30, Jcr4S07063.20, Jcr4S07070.30, Jcr4S07073.10, Jcr4S07079.20, Jcr4S07091.10, Jcr4S07111.40,
Jcr4S07116.20, Jcr4S07122.10, Jcr4S07122.20, Jcr4S07124.20, Jcr4S07134.10, Jcr4S07152.20, Jcr4S07155.40, Jcr4S07164.10, Jcr4S07170.30, Jcr4S07174.10, Jcr4S07174.30, Jcr4S07189.10, Jcr4S07190.20, Jcr4S07191.10, Jcr4S07191.20, Jcr4S07191.40, Jcr4S07192.10, Jcr4S07210.10, Jcr4S07212.20, Jcr4S07212.30, Jcr4S07215.60, Jcr4S07216.50, Jcr4S07218.10, Jcr4S07220.20, Jcr4S07221.30,
Jcr4S07226.30, Jcr4S07263.20, Jcr4S07263.30, Jcr4S07265.20, Jcr4S07267.40, Jcr4S07267.70, Jcr4S07277.20, Jcr4S07278.50, Jcr4S07282.10, Jcr4S07315.20, Jcr4S07317.30, Jcr4S07331.50, Jcr4S07331.60, Jcr4S07348.10, Jcr4S07358.30, Jcr4S07358.40, Jcr4S07369.20, Jcr4S07379.20, Jcr4S07397.10, Jcr4S07412.20, Jcr4S07413.10, Jcr4S07423.10, Jcr4S07441.50, Jcr4S07442.20, Jcr4S07443.10,
Jcr4S07480.20, Jcr4S07485.30, Jcr4S07500.10, Jcr4S07515.10, Jcr4S07516.10, Jcr4S07518.30, Jcr4S07530.10, Jcr4S07530.20, Jcr4S07545.10, Jcr4S07561.20, Jcr4S07578.10, Jcr4S07617.10, Jcr4S07618.10, Jcr4S07621.10, Jcr4S07625.20, Jcr4S07630.10, Jcr4S07630.20, Jcr4S07645.10, Jcr4S07652.20, Jcr4S07657.20, Jcr4S07681.10, Jcr4S07682.50, Jcr4S07691.20, Jcr4S07701.30, Jcr4S07702.20,
Jcr4S07711.10, Jcr4S07715.10, Jcr4S07726.60, Jcr4S07733.10, Jcr4S07735.10, Jcr4S07739.10, Jcr4S07751.10, Jcr4S07787.10, Jcr4S07793.20, Jcr4S07803.10, Jcr4S07823.20, Jcr4S07867.10, Jcr4S07876.10, Jcr4S07877.10, Jcr4S07883.10, Jcr4S07883.20, Jcr4S07887.60, Jcr4S07903.10, Jcr4S07907.10, Jcr4S07926.10, Jcr4S07928.10, Jcr4S07942.10, Jcr4S07948.10, Jcr4S07968.20, Jcr4S07970.20,
Jcr4S07970.30, Jcr4S07974.30, Jcr4S07975.30, Jcr4S07981.20, Jcr4S07981.40, Jcr4S07985.40, Jcr4S07985.50, Jcr4S07989.20, Jcr4S07994.20, Jcr4S07998.10, Jcr4S07999.10, Jcr4S07999.20, Jcr4S08005.20, Jcr4S08012.20, Jcr4S08015.10, Jcr4S08020.20, Jcr4S08021.20, Jcr4S08030.20, Jcr4S08031.30, Jcr4S08031.50, Jcr4S08032.10, Jcr4S08040.20, Jcr4S08043.10, Jcr4S08052.40, Jcr4S08056.30,
Jcr4S08059.10, Jcr4S08060.10, Jcr4S08087.10, Jcr4S08087.20, Jcr4S08091.20, Jcr4S08093.10, Jcr4S08097.20, Jcr4S08108.20, Jcr4S08128.10, Jcr4S08137.20, Jcr4S08141.10, Jcr4S08165.20, Jcr4S08171.20, Jcr4S08176.40, Jcr4S08185.20, Jcr4S08185.30, Jcr4S08188.10, Jcr4S08191.10, Jcr4S08193.10, Jcr4S08193.20, Jcr4S08193.30, Jcr4S08198.10, Jcr4S08203.20, Jcr4S08203.40, Jcr4S08207.20,
Jcr4S08207.30, Jcr4S08210.20, Jcr4S08218.20, Jcr4S08218.30, Jcr4S08220.20, Jcr4S08221.20, Jcr4S08221.30, Jcr4S08225.10, Jcr4S08230.20, Jcr4S08234.10, Jcr4S08249.10, Jcr4S08249.20, Jcr4S08252.10, Jcr4S08252.30, Jcr4S08258.20, Jcr4S08265.20, Jcr4S08267.40, Jcr4S08271.20, Jcr4S08273.20, Jcr4S08273.30, Jcr4S08278.10, Jcr4S08283.10, Jcr4S08284.10, Jcr4S08302.10, Jcr4S08306.10
